Pyruvate metabolism - Nicotiana tomentosiformis
KEGG pathway nto00620
Organism: Nicotiana tomentosiformis (Eukaryotes > Plants > Eudicots > Nightshade family)
Projected from a reference pathway through KEGG orthologs, so not all of it need apply to this organism.
Class: Metabolism > Carbohydrate metabolism

C4-dicarboxylic acid cycle, NADP - malic enzyme type (module M00172, complete in this genome)
1. Phosphoenolpyruvate => Oxaloacetate. Orthophosphate + Oxaloacetate <=> H2O + Phosphoenolpyruvate + CO2 (R00345, EC 4.1.1.31). Catalysed by phosphoenolpyruvate carboxylase: 104099403, 104098299, 104093879, 104107812, 104101422.
2. Oxaloacetate <=> (S)-Malate. (S)-Malate + NADP+ <=> Oxaloacetate + NADPH + H+ (R00343, EC 1.1.1.82). Catalysed by malate dehydrogenase (NADP+): 104105470.
3. (S)-Malate <=> Pyruvate + CO2. (S)-Malate + NADP+ <=> Pyruvate + CO2 + NADPH + H+ (R00216, EC 1.1.1.40). Catalysed by malate dehydrogenase (oxaloacetate-decarboxylating)(NADP+): 104088096, 104107387, 104109048, 104117390.
4. Pyruvate <=> Phosphoenolpyruvate. ATP + Pyruvate + Orthophosphate <=> AMP + Phosphoenolpyruvate + Diphosphate (R00206, EC 2.7.9.1). Catalysed by pyruvate, orthophosphate dikinase: 104118919.

Pyruvate oxidation, pyruvate => acetyl-CoA (module M00307, complete in this genome)
1. Pyruvate + Thiamin diphosphate => 2-(alpha-Hydroxyethyl)thiamine diphosphate. Pyruvate + Thiamin diphosphate <=> 2-(alpha-Hydroxyethyl)thiamine diphosphate + CO2 (R00014, EC 1.2.4.1). Catalysed by pyruvate dehydrogenase E1 component subunit alpha: 104115119, 104087631, 104106010, 104113919; pyruvate dehydrogenase E1 component subunit beta: 104089851, 104108270, 104106177, 104120301, 104115510.
2. 2-(alpha-Hydroxyethyl)thiamine diphosphate + Enzyme N6-(lipoyl)lysine <=> [Dihydrolipoyllysine-residue acetyltransferase] S-acetyldihydrolipoyllysine + Thiamin diphosphate (R03270, EC 1.2.4.1). Catalysed by pyruvate dehydrogenase E1 component subunit alpha: 104115119, 104087631, 104106010, 104113919; pyruvate dehydrogenase E1 component subunit beta: 104089851, 104108270, 104106177, 104120301, 104115510.
3. [Dihydrolipoyllysine-residue acetyltransferase] S-acetyldihydrolipoyllysine <=> Acetyl-CoA + Enzyme N6-(dihydrolipoyl)lysine. Acetyl-CoA + Enzyme N6-(dihydrolipoyl)lysine <=> CoA + [Dihydrolipoyllysine-residue acetyltransferase] S-acetyldihydrolipoyllysine (R02569, EC 2.3.1.12). Catalysed by pyruvate dehydrogenase E2 component (dihydrolipoyllysine-residue acetyltransferase): 104119381, 104097323, 104108652, 104114888, 104121152, 104098084.
* Alternative to steps 1-3: Pyruvate => Acetyl-CoA. Pyruvate + CoA + NAD+ <=> Acetyl-CoA + CO2 + NADH + H+ (R00209, EC 1.2.1.104). Catalysed by pyruvate dehydrogenase E1 component subunit alpha: 104115119, 104087631, 104106010, 104113919; pyruvate dehydrogenase E1 component subunit beta: 104089851, 104108270, 104106177, 104120301, 104115510; dihydrolipoyl dehydrogenase: 104091597, 104102072, 104090358, 104087490, 104098841; pyruvate dehydrogenase E2 component (dihydrolipoyllysine-residue acetyltransferase): 104119381, 104097323, 104108652, 104114888, 104121152, 104098084.
4. Enzyme N6-(dihydrolipoyl)lysine <=> Enzyme N6-(lipoyl)lysine. Enzyme N6-(dihydrolipoyl)lysine + NAD+ <=> Enzyme N6-(lipoyl)lysine + NADH + H+ (R07618, EC 1.8.1.4). Catalysed by dihydrolipoyl dehydrogenase: 104091597, 104102072, 104090358, 104087490, 104098841.

Further reactions
* Oxaloacetate <=> (S)-Malate. (S)-Malate + NAD+ <=> Oxaloacetate + NADH + H+ (R00342, EC 1.1.1.37). Catalysed by malate dehydrogenase: 104119297, 104097607, 104096678; malate dehydrogenase: 104090176, 104104732, 104107636, 104109279, 104100236, 104115970.
* Phosphoenolpyruvate => Pyruvate. ATP + Pyruvate <=> ADP + Phosphoenolpyruvate (R00200, EC 2.7.1.40). Catalysed by pyruvate kinase: 104118004, 104088963, 104090286, 104097799, 104094846, 104097319, 104111396, 104118299, 104117817, 104092161, 104105453.
* Acetyl phosphate => Acetate. Acetyl phosphate + H2O <=> Acetate + Orthophosphate (R00317, EC 3.6.1.7). Catalysed by acylphosphatase: 104109373.
* Acetate <=> Acetyl adenylate. ATP + Acetate <=> Diphosphate + Acetyl adenylate (R00316, EC 6.2.1.1). Catalysed by acetyl-CoA synthetase: 104108845, 104114412; acetate/butyrate---CoA ligase: 104087598, 104111985.
* Acetyl adenylate <=> Acetyl-CoA. Acetyl adenylate + CoA <=> AMP + Acetyl-CoA (R00236, EC 6.2.1.1). Catalysed by acetyl-CoA synthetase: 104108845, 104114412; acetate/butyrate---CoA ligase: 104087598, 104111985.
* Acetyl-CoA => Acetoacetyl-CoA. 2 Acetyl-CoA <=> CoA + Acetoacetyl-CoA (R00238, EC 2.3.1.9). Catalysed by acetyl-CoA C-acetyltransferase: 104102452, 104088023.
* Acetyl-CoA => (S)-Malate. (S)-Malate + CoA <=> Acetyl-CoA + H2O + Glyoxylate (R00472, EC 2.3.3.9). Catalysed by malate synthase: 104091894.
* (S)-Malate <=> Pyruvate. (S)-Malate + NAD+ <=> Pyruvate + CO2 + NADH + H+ (R00214, EC 1.1.1.39). Catalysed by malate dehydrogenase (decarboxylating): 104111265, 104093687, 104093154.
* Acetyl-CoA => Malonyl-CoA. ATP + Acetyl-CoA + HCO3- <=> ADP + Orthophosphate + Malonyl-CoA (R00742, EC 6.4.1.2). Catalysed by acetyl-CoA carboxylase, biotin carboxylase subunit: 104085384; acetyl-CoA carboxylase carboxyl transferase subunit alpha: 104086448, 104096520; acetyl-CoA carboxylase carboxyl transferase subunit beta: accD (3776376); acetyl-CoA carboxylase biotin carboxyl carrier protein: 104085882, 104109101, 104106267; acetyl-CoA carboxylase / biotin carboxylase 1: 104089343, 104119668.
* Acetyl-CoA => alpha-Isopropylmalate. alpha-Isopropylmalate + CoA <=> Acetyl-CoA + 3-Methyl-2-oxobutanoic acid + H2O (R01213, EC 2.3.3.13). Catalysed by 2-isopropylmalate synthase: 104114518, 104099309, 104097564.
* (R)-Lactate => Pyruvate. (R)-Lactate + 2 Ferricytochrome c <=> Pyruvate + 2 Ferrocytochrome c + 2 H+ (R00197, EC 1.1.2.4). Catalysed by D-lactate dehydrogenase (cytochrome): 104110753.
* Oxaloacetate <=> Phosphoenolpyruvate. ATP + Oxaloacetate <=> ADP + Phosphoenolpyruvate + CO2 (R00341, EC 4.1.1.49). Catalysed by phosphoenolpyruvate carboxykinase (ATP): 104114734, 104098342.
* Phosphoenolpyruvate => Pyruvate. Nucleoside triphosphate + Pyruvate <=> NDP + Phosphoenolpyruvate (R02320, EC 2.7.1.40). Catalysed by pyruvate kinase: 104118004, 104088963, 104090286, 104097799, 104094846, 104097319, 104111396, 104118299, 104117817, 104092161, 104105453.
* (S)-Malate <=> Fumarate. (S)-Malate <=> Fumarate + H2O (R01082, EC 4.2.1.2). Catalysed by fumarate hydratase, class II: 104113632.
* (S)-Lactate <=> Pyruvate. (S)-Lactate + NAD+ <=> Pyruvate + NADH + H+ (R00703, EC 1.1.1.27). Catalysed by L-lactate dehydrogenase: 104114931, 104097700, 104094615.
* Ethanol <=> Acetaldehyde. Ethanol + NADP+ <=> Acetaldehyde + NADPH + H+ (R00746, EC 1.1.1.2). Catalysed by alcohol dehydrogenase (NADP+): 104108274, 104097840, 104112826.
* Acetaldehyde <=> Acetate. Acetaldehyde + NAD+ + H2O <=> Acetate + NADH + H+ (R00710, EC 1.2.1.3). Catalysed by aldehyde dehydrogenase (NAD+): 104109643, 104095555, 104087371, 104089966, 104105620; aldehyde dehydrogenase family 7 member A1: 104107938.
* Ethanol <=> Acetaldehyde. Ethanol + NAD+ <=> Acetaldehyde + NADH + H+ (R00754, EC 1.1.1.1). Catalysed by alcohol dehydrogenase: 104101051, 104116335; S-(hydroxymethyl)glutathione dehydrogenase / alcohol dehydrogenase: 104100122, 104119691, 104106353, 104118260; alcohol dehydrogenase class-P: 104115832, 104090195.
* (R)-S-Lactoylglutathione => (R)-Lactate. (R)-S-Lactoylglutathione + H2O <=> Glutathione + (R)-Lactate (R01736, EC 3.1.2.6). Catalysed by hydroxyacylglutathione hydrolase: 104086584, 104096159.
* Methylglyoxal => (R)-Lactate. (R)-Lactate <=> Methylglyoxal + H2O (R09796, EC 4.2.1.130). Catalysed by D-lactate dehydratase: 104106699.
* (R)-S-Lactoylglutathione <=> Methylglyoxal. (R)-S-Lactoylglutathione <=> Glutathione + Methylglyoxal (R02530, EC 4.4.1.5). Catalysed by lactoylglutathione lyase: 104092285, 104098182, 104116040, 104096102, 104096125.

Modules complete in this genome
* C4-dicarboxylic acid cycle, NADP - malic enzyme type (M00172)
* CAM (Crassulacean acid metabolism), dark (M00168)
* Pyruvate oxidation, pyruvate => acetyl-CoA (M00307)
* CAM (Crassulacean acid metabolism), light (M00169)
